Protoporphyrin-IX biosynthesis in Paenibacillus faecis

Class: Porphyrin-containing compound metabolism. Proteins placed by automatic annotation (unreviewed entries).

Sub-pathway: 5-aminolevulinate from L-glutamyl-tRNA(Glu)
Step 1 of 2: glutamyl-tRNA reductase (EC 1.2.1.70). Genes: hemA (FRY98_25030, A0A5D0CMD5)
  (S)-4-amino-5-oxopentanoate + tRNA(Glu) + NADP(+) = L-glutamyl-tRNA(Glu) + NADPH + H(+) [RHEA:12344]
Step 2 of 2: glutamate-1-semialdehyde 2,1-aminomutase (EC 5.4.3.8). Genes: hemL (FRY98_25055, A0A5D0CLX1), hemL (FRY98_21620, A0A5D0CRK4)
  (S)-4-amino-5-oxopentanoate = 5-aminolevulinate [RHEA:14265]

Sub-pathway: coproporphyrinogen-III from 5-aminolevulinate
Step 1 of 4: porphobilinogen synthase (EC 4.2.1.24). Genes: hemB (FRY98_25050, A0A5D0CMW8)
  2 5-aminolevulinate = porphobilinogen + 2 H2O + H(+) [RHEA:24064]
Step 4 of 4: uroporphyrinogen decarboxylase (EC 4.1.1.37). Genes: hemE (FRY98_04120, A0A5D0CXY4)
  uroporphyrinogen III + 4 H(+) = coproporphyrinogen III + 4 CO2 [RHEA:19865]
